A KEGG organism pathway
Organism: Nostoc piscinale (Prokaryotes > Bacteria > Cyanobacteriota > Nostoc)
The steps and any description are KEGG's general ones. This genome's genes are matched to them by orthology.
Only part of this genome's gene assignments is listed here.

[Reactions]
- (R)-2-Methylmalate <=> 2-Methylmaleate. (R)-2-Methylmalate <=> 2-Methylmaleate + H2O (R03896, EC 4.2.1.35). Catalysed by 3-isopropylmalate/(R)-2-methylmalate dehydratase large subunit: ACX27_03445.
- 2-Methylmaleate <=> D-erythro-3-Methylmalate. 2-Methylmaleate + H2O <=> D-erythro-3-Methylmalate (R03898, EC 4.2.1.35). Catalysed by 3-isopropylmalate/(R)-2-methylmalate dehydratase large subunit: ACX27_03445.
- Itaconate <=> Itaconyl-CoA. ATP + Itaconate + CoA <=> ADP + Orthophosphate + Itaconyl-CoA (R02404, EC 6.2.1.5). Catalysed by succinyl-CoA synthetase alpha subunit: ACX27_00380.

The pathway described above: C5-Branched dibasic acid metabolism - Nostoc piscinale
KEGG pathway npz00660
Class: Metabolism > Carbohydrate metabolism
